22q11.2 distal CNV
Pan troglodytes pathway, WikiPathways WP5546
This pathway was inferred from Homo sapiens pathway WP5546.gpml (WP5546_r140338) with a 93.0% conversion rate.
Classified as: chromosome 22q11.2 deletion syndrome, distal; genetic disease

This is the molecular pathway around the 22q11.2 distal copy number variation (CNV). For the more common proximal CNV, please see WP4657.

Interactions:
- TOP3B binds TDRD3:TDRD3-TOP3B type IA topoisomerase complex:TOP3B complex (PMID 35748872)
- TDRD3:TDRD3-TOP3B type IA topoisomerase complex:TOP3B complex leads to Alter DNA and RNA topology (PMID 35748872)
- YPEL1 leads to Involved in craciofacial development (dashed line; PMID 11473580)
- MAPK1 leads to [MAPK signaling pathway] (PMID 11942415)
- YDJC is converted to YDJC {U} (stimulated by CDC16; PMID 31485224)
- CCDC116 leads to Unknown function
- PPIL2 binds SNRNP200:CRNKL1:SRRM2:PLRG1:SF3A3:SNRPB2:SF3A1:RNF113A:CWC15:SF3A2:AQR:PPIL4:PHF5A:SF3B5:PPIL1:RBM22:XAB2:SNRPD2:DHX16:SF3B3:SNRPE:SF3B4:SNRPF:EFTUD2:SNRPD1 (LOC107976721):SNRPB:SNRPD3:CWC22:CDC5L:BUD31:PRPF8:SNRNP40:PPIE:SNRPG:SNW1:SF3B2:PPIL2:SNRPA1:SF3B1:Major Spliceosomal B-act-II complex complex (PMID 29361316)
- CAMK1 {P} is converted to CAMK1 (stimulated by PPM1F; PMID 11726284)
- UBA1 stimulates UBE2L3 (PMID 34199813)
- UBE2L3 binds RNF19B (PMID 16709802)
- UBE2L3 stimulates NEDD4 (PMID 19240029)
- UBE2L3 stimulates PRKN (PMID 19240024)
- UBE2L3 stimulates ARIH1 (PMID 21532592)
- UBE2L3 binds CBL (PMID 10966114)
- UBE2L3 binds UBE3A (PMID 16142244)
- XBP1 stimulates SDF2L1 (PMID 30814508)
- SDF2L1 binds LRP4 (from SIGNOR - Not sure of the validity of the reference; PMID 24140340)
- SDF2L1 binds CANX:ERP29:HSPA5:PDIA2:PPIB:CALR:DNAJB11:SDF2L1:CABP1:HYOU1:PDIA4:HSP90B1:UGGT1 complex (PMID 12475965)
- CANX:ERP29:HSPA5:PDIA2:PPIB:CALR:DNAJB11:SDF2L1:CABP1:HYOU1:PDIA4:HSP90B1:UGGT1 complex leads to Folding of nascent protein (PMID 12475965)
- UBA6 stimulates UBE2L3 (PMID 34199813)
- ATF6 stimulates SDF2L1 (PMID 30814508)
- CAMK2A {P} is converted to CAMK2A (stimulated by PPM1F; PMID 15140879)
- PTPA is converted to PTPA {U} (stimulated by YDJC; PMID 31485224)
- PTPA inhibits MAPK1 (PMID 31485224)
- CAMK4 {P} is converted to CAMK4 (stimulated by PPM1F; PMID 11726284)
- CHEK1 {P} is converted to CHEK1 (stimulated by PPM1F; PMID 31944151)
- PAK1 {P} is converted to PAK1 (stimulated by PPM1F; PMID 20016286)
- PAK1 inhibits [Apoptosis] (PMID 28906490)
- PAK2 {P} is converted to PAK2 (stimulated by PPM1F; PMID 20016286)
- VPREB1 binds Pre-BCR Complex:CD79B:IGLL1:CD79A:VPREB1 complex (PMID 30498490)
- ZNF280B stimulates MDM2 (PMID 24236047)
- MDM2 inhibits TP53 (PMID 35563397)
- PRAME -> PRAME (transcription/translation) (inhibited by SOX9; PMID 19273910)
- PRAME binds ELOC (LOC744141):E3 ubiquitin ligase complex:ELOB:PRAME:RBX1:CUL2 complex (PMID 26138980)
- ELOC (LOC744141):E3 ubiquitin ligase complex:ELOB:PRAME:RBX1:CUL2 complex leads to Degradtion of target protein (PMID 26138980)
- GGTLC2 (LOC749018) leads to Regulation of glutathione metabolism (dashed line)
- IGLL5 leads to Involved in early B-cell development (PMID 33538776)
- RSPH14 binds RSPH3:RSPH6A:RSPH9:DYDC1:NME5:DNAJB13:PPIL6:AK8:ROPN1L:RSPH14:DYNLL1:IQUB:Radial Spoke Complex complex (PMID 39849482)
- RAB36 binds RILP (requires GTP; dashed line; PMID 22637480)
- RILP leads to Clustering of LAMP1-positive Lysosomes (PMID 22637480)
- GNAZ leads to [G Protein Signalling] (PMID 12865075)
- BCR leads to [Transcriptional regulation of memory B cell differentiation] (PMID 30090624)
- RPS14 is converted to RPS14 {U} (inhibited by ZNF280A; PMID 36059657)
- RPS14 {U} binds RPS11:RPS29:RACK1:RPS15A:RPS5:RPS3:RPS9:RPS8:RPS13:RPS3A:RPS18 (LOC107971433):RPS16:RPS14:RPS28:RPS25:RPS23:RPS20:RPS26 (LOC457831):RPSA:RPS7:RPS10:RPS19:RPS24:RPS12:RPS6:RPS27A:FAU:RPS17 (LOC129138576):RPS15:RPS2 (LOC741340):RPS21:40S cytosolic small ribosomal subunit complex (PMID 23636399)

Genes and proteins (142): SNRNP200, CRNKL1, SRRM2, PLRG1, SF3A3, SNRPB2, SF3A1, RNF113A, CWC15, SF3A2, AQR, PPIL4, PHF5A, SF3B5, PPIL1, RBM22, XAB2, SNRPD2, DHX16, SF3B3, SNRPE, SF3B4, SNRPF, EFTUD2, LOC107976721, SNRPB, SNRPD3, CWC22, CDC5L, BUD31, PRPF8, SNRNP40, PPIE, SNRPG, SNW1, SF3B2, PPIL2, SNRPA1, SF3B1, RSPH3, RSPH6A, RSPH9, DYDC1, NME5, DNAJB13, PPIL6, AK8, ROPN1L, RSPH14, DYNLL1, IQUB, RPS11, RPS29, RACK1, RPS15A, RPS5, RPS3, RPS9, RPS8, RPS13, RPS3A, LOC107971433, RPS16, RPS14, RPS28, RPS25, RPS23, RPS20, LOC457831, RPSA, RPS7, RPS10, RPS19, RPS24, RPS12, RPS6, RPS27A, FAU, LOC129138576, RPS15, LOC741340, RPS21, CANX, BCR, XBP1, ERP29, PRAME, CDC16, CCDC116, LOC744141, MDM2, UBE2L3, HSPA5, IGLL5, ZNF280B, ARIH1, MAPK1, CBL, PRKN, UBE3A, PDIA2, SDF2L1, UBA1, ATF6, CD79B, PPIB, LOC749018, CALR, RILP, IGLL1, DNAJB11, RAB36, RNF19B, UBA6, TP53, CABP1, YPEL1, NEDD4, HYOU1, PTPA, LRP4, VPREB1, SOX9, GNAZ, PDIA4, HSP90B1, UGGT1, CD79A, ZNF280A, YDJC, PAK1, TOP3B, TDRD3, CAMK1, PAK2, CAMK4, CHEK1, CAMK2A, PPM1F, ELOB, RBX1, CUL2

Metabolites: GTP (CHEBI:37565)

Linked pathways: G Protein Signalling; MAPK signaling pathway; Transcriptional regulation of memory B cell differentiation; Apoptosis
Diagram labels: chr22:21,920,127; chr22:23,653,646
References:
- Susila A et al. (2010) The POPX2 phosphatase regulates cancer cell motility and invasiveness. Cell Cycle. PMID 20016286
- Meunier L et al. (2002) A subset of chaperones and folding enzymes form multiprotein complexes in endoplasmic reticulum to bind nascent proteins. Mol Biol Cell. PMID 12475965
- Lin HC et al. (2015) SELENOPROTEINS. CRL2 aids elimination of truncated selenoproteins produced by failed UGA/Sec decoding. Science. PMID 26138980
- Uchiki T et al. (2009) The ubiquitin-interacting motif protein, S5a, is ubiquitinated by all types of ubiquitin ligases by a mechanism different from typical substrate recognition. J Biol Chem. PMID 19240029
- Winkler TH et al. (2018) The Role of the Pre-B Cell Receptor in B Cell Development, Repertoire Selection, and Tolerance. Front Immunol. PMID 30498490
- Offermanns S (2003) G-proteins as transducers in transmembrane signalling. Prog Biophys Mol Biol. PMID 12865075
- Hu T et al. (2025) IQUB mutation induces radial spoke 1 deficiency causing asthenozoospermia with normal sperm morphology in humans and mice. Cell Commun Signal. PMID 39849482
- Guo Q et al. (2025) Effect of extracellular vesicle ZNF280B derived from lung cancer stem cells on lung cancer progression. Cancer Biol Ther. PMID 39819193
- Zhang W et al. (2002) MAPK signal pathways in the regulation of cell proliferation in mammalian cells. Cell Res. PMID 11942415
- Hoshi T et al. (2013) Mesdc2 plays a key role in cell-surface expression of Lrp4 and postsynaptic specialization in myotubes. FEBS Lett. PMID 24140340
- Kim EJ et al. (2019) YDJC Induces Epithelial-Mesenchymal Transition via Escaping from Interaction with CDC16 through Ubiquitination of PP2A. J Oncol. PMID 31485224
- Tull TJ et al. (2021) Human marginal zone B cell development from early T2 progenitors. J Exp Med. PMID 33538776
- Zheng N et al. (2000) Structure of a c-Cbl-UbcH7 complex: RING domain function in ubiquitin-protein ligases. Cell. PMID 10966114
- Farlie P et al. (2001) Ypel1: a novel nuclear protein that induces an epithelial-like morphology in fibroblasts. Genes Cells. PMID 11473580
- Haselbach D et al. (2018) Structure and Conformational Dynamics of the Human Spliceosomal B(act) Complex. Cell. PMID 29361316
- Abbas T et al. (2009) p21 in cancer: intricate networks and multiple activities. Nat Rev Cancer. PMID 19440234
- Nottingham RM et al. (2012) RUTBC2 protein, a Rab9A effector and GTPase-activating protein for Rab36. J Biol Chem. PMID 22637480
- Eletr ZM et al. (2005) E2 conjugating enzymes must disengage from their E1 enzymes before E3-dependent ubiquitin and ubiquitin-like transfer. Nat Struct Mol Biol. PMID 16142244
- Kim PR et al. (2020) Phosphatase POPX2 interferes with cell cycle by interacting with Chk1. Cell Cycle. PMID 31944151
- Yam-Puc JC et al. (2018) Role of B-cell receptors for B-cell development and antigen-induced differentiation. F1000Res. PMID 30090624
- Anger AM et al. (2013) Structures of the human and Drosophila 80S ribosome. Nature. PMID 23636399
- Damek-Poprawa M et al. (2009) Melanoregulin (MREG) modulates lysosome function in pigment epithelial cells. J Biol Chem. PMID 19240024
- Koo N et al. (2022) Therapeutics Targeting p53-MDM2 Interaction to Induce Cancer Cell Death. Int J Mol Sci. PMID 35563397
- Tian B et al. (2022) Downregulation of ZNF280A inhibits proliferation and tumorigenicity of colorectal cancer cells by promoting the ubiquitination and degradation of RPS14. Front Oncol. PMID 36059657
- Weng T et al. (2017) POPX2 phosphatase regulates apoptosis through the TAK1-IKK-NF-κB pathway. Cell Death Dis. PMID 28906490
- Fortier JM et al. (2006) NK lytic-associated molecule, involved in NK cytotoxic function, is an E3 ligase. J Immunol. PMID 16709802
- Passeron T et al. (2009) Upregulation of SOX9 inhibits the growth of human and mouse melanomas and restores their sensitivity to retinoic acid. J Clin Invest. PMID 19273910
- Gao S et al. (2013) Zinc Finger 280B regulates sGCα1 and p53 in prostate cancer cells. PLoS One. PMID 24236047
- Su S et al. (2022) A dual-activity topoisomerase complex regulates mRNA translation and turnover. Nucleic Acids Res. PMID 35748872
- Harvey BP et al. (2004) Regulation of the multifunctional Ca2+/calmodulin-dependent protein kinase II by the PP2C phosphatase PPM1F in fibroblasts. J Biol Chem. PMID 15140879
- Takeuchi M et al. (2001) Identification and characterization of CaMKP-N, nuclear calmodulin-dependent protein kinase phosphatase. J Biochem. PMID 11726284
- Bui QT et al. (2021) Ubiquitin-Conjugating Enzymes in Cancer. Cells. PMID 34199813
- Sasako T et al. (2019) Hepatic Sdf2l1 controls feeding-induced ER stress and regulates metabolism. Nat Commun. PMID 30814508
- Wenzel DM et al. (2011) UBCH7 reactivity profile reveals parkin and HHARI to be RING/HECT hybrids. Nature. PMID 21532592